Quorum sensing - Campylobacter jejuni subsp. jejuni NCTC 11168 = ATCC 700819
KEGG pathway cje02024
Organism: Campylobacter jejuni subsp. jejuni NCTC 11168 = ATCC 700819 (Prokaryotes > Bacteria > Campylobacterota > Campylobacter)
Projected from a reference pathway through KEGG orthologs, so not all of it need apply to this organism.
Class: Cellular Processes > Cellular community - prokaryotes

Interactions and regulation (reference wiring, genes placed by orthology):
  Cj1198 [luxS] is linked to R-THMF (relation type not given).

Genes:
  ribA (Cj0996): GTP cyclohydrolase II [K01497; EC 3.5.4.25]
  Cj0716: 3-deoxy-7-phosphoheptulonate synthase [K01626; EC 2.5.1.54]
  trpE (Cj0345): anthranilate synthase subunit I [K01657; EC 4.1.3.27]
  livG (Cj1015c): branched-chain amino acid transport system ATP-binding protein [K01995]
  livF (Cj1014c): branched-chain amino acid transport system ATP-binding protein [K01996]
  livH (Cj1017c): branched-chain amino acid transport system permease protein [K01997]
  livM (Cj1016c): branched-chain amino acid transport system permease protein [K01998]
  livK (Cj1018c): branched-chain amino acid transport system substrate-binding protein [K01999]
  livJ (Cj1019c): branched-chain amino acid transport system substrate-binding protein [K01999]
  Cj0732: putative spermidine/putrescine transport system ATP-binding protein [K02052]
  Cj0731: putative spermidine/putrescine transport system permease protein [K02053]
  Cj0730: putative spermidine/putrescine transport system permease protein [K02054]
  Cj0727: putative spermidine/putrescine transport system substrate-binding protein [K02055]
  secA (Cj0942c): preprotein translocase subunit SecA [K03070; EC 7.4.2.8]
  secE (Cj0472): preprotein translocase subunit SecE [K03073]
  secG (Cj0235c): preprotein translocase subunit SecG [K03075]
  secY (Cj1688c): preprotein translocase subunit SecY [K03076]
  ffh (Cj0709): signal recognition particle subunit SRP54 [K03106; EC 3.6.5.4]
  ftsY (Cj1206c): fused signal recognition particle receptor [K03110]
  yajC (Cj1094c): preprotein translocase subunit YajC [K03210]
  Cj0958c: YidC/Oxa1 family membrane protein insertase [K03217]
  Cj1198: S-ribosylhomocysteine lyase [K07173; EC 4.4.1.21]
  ribD (Cj1622): diaminohydroxyphosphoribosylaminopyrimidine deaminase / 5-amino-6-(5-phosphoribosylamino)uracil reductase [K11752; EC 3.5.4.26, 1.1.1.193]
  cmeC (Cj0365c): outer membrane protein, multidrug efflux system [K18139]
